L-tryptophan degradation via kynurenine pathway in Trinickia dinghuensis

Class: Amino-acid degradation. Proteins placed by automatic annotation (unreviewed entries).

Sub-pathway: L-kynurenine from L-tryptophan
Step 1 of 2: tryptophan 2,3-dioxygenase (EC 1.13.11.11). Genes: kynA (DWV00_04365, A0A3D8K448)
  L-tryptophan + O2 = N-formyl-L-kynurenine [RHEA:24536]
Step 2 of 2: arylformamidase (EC 3.5.1.9). Genes: kynB (DWV00_04355, A0A3D8K473)
  N-formyl-L-kynurenine + H2O = L-kynurenine + formate + H(+) [RHEA:13009]
